# Biosynthesis of various plant secondary metabolites - Spirosoma rhododendri
KEGG pathway srho00999
Organism: Spirosoma rhododendri (Prokaryotes > Bacteria > Bacteroidota > Spirosoma)
Projected from a reference pathway through KEGG orthologs, so not all of it need apply to this organism.
Class: Metabolism > Biosynthesis of other secondary metabolites

## Reactions
  L-Methionine => S-Adenosyl-L-methionine. Orthophosphate + Diphosphate + S-Adenosyl-L-methionine <=> ATP + L-Methionine + H2O (R00177, EC 2.5.1.6). Catalysed by S-adenosylmethionine synthetase: HH216_11345.
  cis-beta-D-Glucosyl-2-hydroxycinnamate => cis-2-Hydroxycinnamate. cis-beta-D-Glucosyl-2-hydroxycinnamate + H2O <=> cis-2-Hydroxycinnamate + D-Glucose (R04998, EC 3.2.1.21). Catalysed by beta-glucosidase: HH216_08325, HH216_19625; beta-glucosidase: HH216_00480.
